Organism: Propionibacterium australiense. Proteins placed by automatic annotation (unreviewed entries).

Sub-pathway: L-serine from 3-phospho-D-glycerate
Step 2 of 3: phosphoserine transaminase (EC 2.6.1.52). Genes: PROPAUS_1809 (A0A383S8V7)
  O-phospho-L-serine + 2-oxoglutarate = 3-phosphooxypyruvate + L-glutamate [RHEA:14329]
  4-(phosphooxy)-L-threonine + 2-oxoglutarate = (R)-3-hydroxy-2-oxo-4-phosphooxybutanoate + L-glutamate [RHEA:16573]

Pathway: L-serine biosynthesis (amino-acid biosynthesis) in Propionibacterium australiense.
